Organism: Enterobacter cloacae subsp. cloacae ATCC 13047. Proteins placed by automatic annotation (unreviewed entries).

Member: ADP-glyceromanno-heptose 6-epimerase (EC 5.1.3.20). Genes: hldD (ECL_00140, A0A0H3CD21)
  ADP-D-glycero-beta-D-manno-heptose = ADP-L-glycero-beta-D-manno-heptose [RHEA:17577]
Member: D-glycero-beta-D-manno-heptose-7-phosphate kinase (EC 2.7.1.167); D-glycero-beta-D-manno-heptose 1-phosphate adenylyltransferase (EC 2.7.7.70). Genes: hldE (ECL_04378, A0A0H3CTH9)
  D-glycero-beta-D-manno-heptose 7-phosphate + ATP = D-glycero-beta-D-manno-heptose 1,7-bisphosphate + ADP + H(+) [RHEA:27473]
  D-glycero-beta-D-manno-heptose 1-phosphate + ATP + H(+) = ADP-D-glycero-beta-D-manno-heptose + diphosphate [RHEA:27465]
Member: D-sedoheptulose-7-phosphate isomerase (EC 5.3.1.28). Genes: gmhA (ECL_01054, A0A0H3CG49)
  2 D-sedoheptulose 7-phosphate = D-glycero-alpha-D-manno-heptose 7-phosphate + D-glycero-beta-D-manno-heptose 7-phosphate [RHEA:27489]
Member: lipid IVA 3-deoxy-D-manno-octulosonic acid transferase (EC 2.4.99.12); (Kdo)-lipid IVA 3-deoxy-D-manno-octulosonic acid transferase (EC 2.4.99.13). Genes: ECL_00129 (A0A0H3CGL2)
  lipid IVA (E. coli) + CMP-3-deoxy-beta-D-manno-octulosonate = alpha-Kdo-(2->6)-lipid IVA (E. coli) + CMP + H(+) [RHEA:28066]
  alpha-Kdo-(2->6)-lipid IVA (E. coli) + CMP-3-deoxy-beta-D-manno-octulosonate = alpha-Kdo-(2->4)-alpha-Kdo-(2->6)-lipid IVA (E. coli) + CMP + H(+) [RHEA:28062]

Pathway: LPS core biosynthesis (bacterial outer membrane biogenesis) in Enterobacter cloacae subsp. cloacae ATCC 13047.
